A KEGG organism pathway
Organism: Phaeobacter piscinae (Prokaryotes > Bacteria > Alphaproteobacteria > Phaeobacter)
The steps and any description are KEGG's general ones. This genome's genes are matched to them by orthology.

## Interactions and regulation (reference wiring, genes placed by orthology)
  Key: -> activation, -| inhibition, => induced expression, =| repressed expression, --- binding, -+- dissociation, ..> indirect effect, -/- lost interaction, ... state change.
  Orthophosphate is linked to the complex of pstB + pstA + pstC + PhaeoP14_01483 [pstS]/PhaeoP14_03263 [pstS] (relation type not given)
  Tungstate is linked to the complex of PhaeoP14_02517 [tupC] + PhaeoP14_02518 [tupB] + PhaeoP14_02516 [tupA] (relation type not given)
  Orthophosphoric monoester is linked to the complex of phnC + phoE/phoT + phoD (relation type not given)
  Capsular polysaccharide is linked to the complex of PhaeoP14_03849 [kpsM] + PhaeoP14_02217 [kpsT]/PhaeoP14_03851 [kpsT] + PhaeoP14_02218 [kpsE]/PhaeoP14_03850 [kpsE] (relation type not given)
  Spermidine/Putrescine is linked to the complex of PhaeoP14_00117 [potA] + PhaeoP14_00118 [potB] + PhaeoP14_00119 [potC] + PhaeoP14_00116 [potD] (relation type not given)
  Thiamine is linked to the complex of thiQ + thiP + thiB (relation type not given)
  Fe3+ is linked to the complex of PhaeoP14_00985 [afuC] + sfuB + futA/PhaeoP14_00712 [afuA] (relation type not given)
  Molybdate is linked to the complex of modC + modB + modA (relation type not given)
  L-Amino acid is linked to the complex of bztD + bztC + bztB + bztA (relation type not given)
  Lipoprotein is linked to the complex of lolD + lolC (relation type not given)
  Putrescine is linked to the complex of potI + potG + potF + potH (relation type not given)
  S-Methyl-L-cysteine is linked to the complex of PhaeoP14_03880 [yxeO] + PhaeoP14_03881 [yxeN] + PhaeoP14_03882 [yxeM] (relation type not given)
  Lipopolysaccharide is linked to the complex of lptB + PhaeoP14_01792 [lptG] + PhaeoP14_01791 [lptF] (relation type not given)
  Heme is linked to the complex of ccmA + ccmB + ccmC (relation type not given)
  Maltose/Maltodextrin is linked to smoK group (smoK, ugpC, PhaeoP14_00664 [malK], PhaeoP14_01238 [malK], PhaeoP14_01569 [malK], PhaeoP14_02475 [msmX]) (relation type not given)
  Betaine/Choline/L-Proline is linked to the complex of PhaeoP14_03024 [proV] + PhaeoP14_03023 [proW] + PhaeoP14_03025 [proX] (relation type not given)
  Galactose oligosaccharide/Cyclomaltodextrin/Maltodextrin is linked to smoK group (relation type not given)
  L-Valine/L-Leucine/L-Isoleucine is linked to the complex of livF group (livF, PhaeoP14_00105 [livF], PhaeoP14_01183 [livF], PhaeoP14_01495 [livF], PhaeoP14_01554 [livF], PhaeoP14_02540 [livF], PhaeoP14_03056 [livF]) + livG group (livG, PhaeoP14_00106 [livG], PhaeoP14_01184 [livG], PhaeoP14_01494 [livG], PhaeoP14_01555 [livG], PhaeoP14_02539 [livG], PhaeoP14_03062 [livG]) + livM group (livM, PhaeoP14_00103 [livM], PhaeoP14_01497 [livM], PhaeoP14_01556 [livM], PhaeoP14_02542 [livM], PhaeoP14_03058 [livM]) + livH group (livH, PhaeoP14_00104 [livH], PhaeoP14_01186 [livH], PhaeoP14_01496 [livH], PhaeoP14_01557 [livH], PhaeoP14_02541 [livH], PhaeoP14_03061 [livH]) + PhaeoP14_00107 [livK] group (PhaeoP14_00107 [livK], PhaeoP14_00183 [livK], PhaeoP14_01187 [livK], PhaeoP14_01493 [livK], PhaeoP14_01558 [livK], PhaeoP14_02538 [livK], PhaeoP14_03057 [livK]) (relation type not given)
  Melibiose/Raffinose/Isomaltotriose is linked to the complex of ugpC/PhaeoP14_02475 [msmX] + PhaeoP14_02556 [msmG] + PhaeoP14_02555 [msmF] + PhaeoP14_02554 [msmE] (relation type not given)
  Mannitol/D-Sorbitol is linked to the complex of smoK group + PhaeoP14_01239 [smoG] + PhaeoP14_01240 [smoF] + PhaeoP14_01241 [smoE] (relation type not given)
  Urea is linked to the complex of urtE + urtD + urtC + urtB + urtA (relation type not given)
  Sucrose/Maltose/alpha,alpha-Trehalose is linked to the complex of aglE + aglK/ugpC/PhaeoP14_02475 [msmX] + aglG + aglF (relation type not given)
  Oligopeptide is linked to the complex of dppF_1 + dppD_1 + dppC1 + gsiC1_2 + dppA_2 (relation type not given)
  alpha,alpha-Trehalose/Maltose is linked to PhaeoP14_00664 [malK] group (smoK, PhaeoP14_00664 [malK], PhaeoP14_01238 [malK], PhaeoP14_01569 [malK]) (relation type not given)
  Cellobiose is linked to ugpC/PhaeoP14_02475 [msmX] (relation type not given)
  alpha-1,5-L-Arabinobiose/alpha-1,5-L-Arabinotriose/alpha-1,5-L-Arabinotetraose is linked to ugpC/PhaeoP14_02475 [msmX] (relation type not given)
  Chitobiose is linked to ugpC/PhaeoP14_02475 [msmX] (relation type not given)
  Phospholipid is linked to the complex of PhaeoP14_01004 [mlaF] + PhaeoP14_01005 [mlaE] + PhaeoP14_02708 [mlaC] + PhaeoP14_01176 [mlaD] (relation type not given)
  Coelichelin/Fe-enterobactin is linked to the complex of PhaeoP14_02340 [fagD] + PhaeoP14_02341 [fepD] + fepC + fepG (relation type not given)
  D-Glucose/D-Mannose is linked to the complex of ugpC/PhaeoP14_02475 [msmX] + ugpE_2 + ugpA_2 + PhaeoP14_03807 [gtsA] (relation type not given)
  Adenosine/Inosine/Uridine is linked to the complex of PhaeoP14_00314 [bmpA]/PhaeoP14_02437 [bmpA]/PhaeoP14_02579 [bmpA] + PhaeoP14_00311 [nupC]/PhaeoP14_02440 [nupC]/PhaeoP14_02578 [nupC] + rbsA1/PhaeoP14_02438 [nupA]/PhaeoP14_02575 [nupA] + PhaeoP14_00312 [nupB]/PhaeoP14_02439 [nupB]/PhaeoP14_02576 [nupB] (relation type not given)
  Zinc cation is linked to the complex of znuC + znuB + PhaeoP14_01892 [znuA]/PhaeoP14_03645 [znuA] (relation type not given)
  Zinc cation/Manganese/Fe2+ is linked to the complex of PhaeoP14_03077 [troB] + mntD + mntC + mntA (relation type not given)
  D-Xylose is linked to the complex of PhaeoP14_03506 [xylG] + xylH + xylF (relation type not given)
  D-Fructose is linked to the complex of PhaeoP14_02566 [frcA] + PhaeoP14_02567 [frcC] + PhaeoP14_02568 [frcB] (relation type not given)
  sn-Glycerol 3-phosphate is linked to the complex of ugpC1 + ugpE_1 + ugpA_1 + PhaeoP14_00189 [ugpB] (relation type not given)
  Glycerol is linked to the complex of ugpC3 + PhaeoP14_00441 [glpQ] + PhaeoP14_00442 [glpP] + PhaeoP14_00445 [glpV] + ugpC2 (relation type not given)

## Genes
  PhaeoP14_02516: ABC-type tungstate transport system, permease component [K05772]
  PhaeoP14_02518: putative ABC transporter inner membrane component [K05773]
  PhaeoP14_02517: ABC transporter ATP-binding protein [K06857; EC 7.3.2.6]
  modA (PhaeoP14_03641): molybdate-binding periplasmic protein ModA [K02020]
  modB (PhaeoP14_03642): molybdenum transport system permease protein ModB [K02018]
  modC (PhaeoP14_03643): molybdenum import ATP-binding protein ModC [K02017; EC 7.3.2.5]
  PhaeoP14_00712: ABC-type Fe3+ transport system, periplasmic component [K02012]
  futA (PhaeoP14_03051): iron uptake protein FutA [K02012]
  sfuB (PhaeoP14_03054): putative Fe(3+)-transport system protein SfuB [K02011]
  PhaeoP14_00985: putative putrescine transport ATP-binding protein [K02010; EC 7.2.2.7]
  thiB (PhaeoP14_03211): thiamine-binding periplasmic protein ThiB [K02064]
  thiP (PhaeoP14_03210): thiamine transport system permease protein ThiP [K02063]
  thiQ (PhaeoP14_03209): thiamine import ATP-binding protein ThiQ [K02062; EC 7.6.2.15]
  PhaeoP14_00116: Spermidine/putrescine-binding protein periplasmic protein [K11069]
  PhaeoP14_00119: ABC-type spermidine/putrescine transport system, permease component II [K11070]
  PhaeoP14_00118: ABC transporter ATP-binding protein [K11071]
  PhaeoP14_00117: ABC transporter ATP-binding protein [K11072; EC 7.6.2.11]
  potF (PhaeoP14_03249): putrescine-binding periplasmic protein PotF [K11073]
  potI (PhaeoP14_03252): putrescine transport system permease protein PotI [K11074]
  potH (PhaeoP14_03251): putrescine transport system permease protein PotH [K11075]
  potG (PhaeoP14_03250): putrescine transport ATP-binding protein PotG [K11076; EC 7.6.2.16]
  PhaeoP14_03025: putative glycine betaine transport system substrate binding protein [K02002]
  PhaeoP14_03023: putative ABC transporter permease protein [K02001]
  PhaeoP14_03024: putative glycine betaine transport ATP-binding protein [K02000; EC 7.6.2.9]
  PhaeoP14_00664: ABC transporter, ATP binding protein [K10111; EC 7.5.2.-]
  PhaeoP14_01238: ABC transporter, ATP binding protein [K10111; EC 7.5.2.-]
  PhaeoP14_01569: sugar ABC transporter, ATP-binding protein [K10111; EC 7.5.2.-]
  smoK (PhaeoP14_02558): ATP-binding transport protein SmoK [K10111; EC 7.5.2.-]
  PhaeoP14_02475: putative sugar ABC transporter, ATP-binding protein [K10112; EC 7.5.2.-]
  ugpC (PhaeoP14_03804): sn-glycerol-3-phosphate import ATP-binding protein UgbC [K10112; EC 7.5.2.-]
  PhaeoP14_02554: putative sugar ABC transporter, periplasmic binding protein [K10117]
  PhaeoP14_02555: ABC transporter permease protein [K10118]
  PhaeoP14_02556: ABC transporter permease protein [K10119]
  PhaeoP14_01241: extracellular solute-binding protein [K10227]
  PhaeoP14_01240: ABC transporter permease protein [K10228]
  PhaeoP14_01239: ABC transporter permease protein [K10229]
  aglE (PhaeoP14_00707): alpha-glucosides-binding periplasmic protein AglE [K10232]
  aglF (PhaeoP14_00708): alpha-glucoside transport system permease protein AglF [K10233]
  aglG (PhaeoP14_00709): alpha-glucoside transport system permease protein AglG [K10234]
  aglK (PhaeoP14_00711): alpha-glucoside transport ATP-binding protein AglK [K10235]
  PhaeoP14_02708: putative toluene tolerance protein, Ttg2 family [K07323]
  PhaeoP14_01176: ABC-type transport system involved in resistance to organic solvent, periplasmic component [K02067]
  PhaeoP14_01005: putative integral membrane protein [K02066]
  PhaeoP14_01004: putative ABC transporter, ATP binding protein [K02065]
  PhaeoP14_00314: putative lipoprotein [K07335]
  PhaeoP14_02437: putative lipoprotein [K07335]
  PhaeoP14_02579: putative basic membrane lipoprotein [K07335]
  PhaeoP14_00312: putative permease protein [K23535]
  PhaeoP14_02439: ABC transporter, permease protein [K23535]
  PhaeoP14_02576: ABC transporter, permease protein [K23535]
  PhaeoP14_00311: putative permease protein [K23536]
  PhaeoP14_02440: ABC transporter, permease protein [K23536]
  PhaeoP14_02578: ABC transporter, permease protein [K23536]
  rbsA1 (PhaeoP14_00313): ribose import ATP-binding protein RbsA [K23537]
  PhaeoP14_02438: ABC transporter, ATP-binding protein [K23537]
  PhaeoP14_02575: ABC transporter, ATP-binding protein [K23537]
  PhaeoP14_03807: putative sugar-binding periplasmic protein [K17315]
  ugpA_2 (PhaeoP14_03806): putative sn-glycerol-3-phosphate transport system permease protein UgpA [K17316]
  ugpE_2 (PhaeoP14_03805): putative sn-glycerol-3-phosphate transport system permease protein UgpE [K17317]
  xylF (PhaeoP14_03504): D-xylose-binding periplasmic protein XylF [K10543]
  xylH (PhaeoP14_03505): xylose transport system permease protein XylH [K10544]
  PhaeoP14_03506: sugar ABC transporter, ATP-binding protein [K10545; EC 7.5.2.10]
  PhaeoP14_02568: putative sugar transport system, periplasmic protein [K10552]
  PhaeoP14_02567: putative sugar transport system, permease protein [K10553]
  PhaeoP14_02566: mannose/fructose/ribose ABC transporter ATP-binding protein [K10554]
  PhaeoP14_00445: ABC transporter, extracellular solute-binding protein [K17321]
  PhaeoP14_00442: putative ABC transporter, inner membrane component [K17322]
  PhaeoP14_00441: ABC transporter, inner membrane component [K17323]
  ugpC3 (PhaeoP14_00444): putative sn-glycerol-3-phosphate import ATP-binding protein UgpC [K17324]
  ugpC2 (PhaeoP14_00443): sn-glycerol-3-phosphate import ATP-binding protein UgbC [K17325]
  PhaeoP14_00189: sn-glycerol-3-phosphate-binding periplasmic protein ugpB [K05813]
  ugpA_1 (PhaeoP14_00190): sn-glycerol-3-phosphate transport system permease protein UgpA [K05814]
  ugpE_1 (PhaeoP14_00191): sn-glycerol-3-phosphate transport system permease protein UgpE [K05815]
  ugpC1 (PhaeoP14_00192): sn-glycerol-3-phosphate import ATP-binding protein UgbC [K05816; EC 7.6.2.10]
  PhaeoP14_01483: putative phosphate transporter, phosphate-binding protein [K02040]
  PhaeoP14_03263: phosphate ABC transporter substrate-binding protein, PhoT family [K02040]
  pstC (PhaeoP14_01482): putative phosphate transport system permease protein PstC [K02037]
  pstA (PhaeoP14_01481): putative phosphate transport system permease protein PstA [K02038]
  pstB (PhaeoP14_01480): phosphate import ATP-binding protein PstB [K02036; EC 7.3.2.1]
  phoD (PhaeoP14_00336): phosphate uptake ABC transporter periplasmic solute-binding protein PhoD [K02044]
  phoE (PhaeoP14_00337): phosphate uptake ABC transporter permease protein PhoE [K02042]
  phoT (PhaeoP14_00338): phosphate uptake ABC transporter permease protein PhoT [K02042]
  phnC (PhaeoP14_00335): phosphonates import ATP-binding protein PhnC [K02041; EC 7.3.2.2]
  bztA (PhaeoP14_02862): glutamate/glutamine/aspartate/asparagine-binding protein BztA [K09969]
  bztB (PhaeoP14_02861): glutamate/glutamine/aspartate/asparagine transport system permease protein BztB [K09970]
  bztC (PhaeoP14_02860): glutamate/glutamine/aspartate/asparagine transport system permease protein BztC [K09971]
  bztD (PhaeoP14_02859): glutamate/glutamine/aspartate/asparagine transport ATP-binding protein BztD [K09972; EC 7.4.2.1]
  PhaeoP14_03882: putative amino-acid ABC transporter, periplasmic solute-binding protein [K16961]
  PhaeoP14_03881: putative amino-acid ABC transporter, permease protein [K16962]
  PhaeoP14_03880: putative amino-acid ABC transporter, ATP-binding protein [K16963]
  PhaeoP14_00107: putative receptor family ligand-binding protein [K01999]
  PhaeoP14_00183: putative amino acid binding protein [K01999]
  PhaeoP14_01187: hypothetical protein [K01999]
  PhaeoP14_01493: extracellular ligand-binding receptor [K01999]
  PhaeoP14_01558: extracellular ligand binding domain-containing protein [K01999]
  PhaeoP14_02538: amino acid/amide ABC transporter substrate-binding protein, HAAT family [K01999]
  PhaeoP14_03057: putative branched-chain amino acid transport system [K01999]
  PhaeoP14_00104: branched-chain amino acid transport system permease protein [K01997]
  livH (PhaeoP14_00178): putative high-affinity branched-chain amino acid transport system permease protein LivH [K01997]
  PhaeoP14_01186: putative high-affinity branched-chain amino acid transport system permease protein [K01997]
  PhaeoP14_01496: putative branched-chain amino acid transport system, permease protein [K01997]
  PhaeoP14_01557: putative branched-chain amino acid transport system, permease component [K01997]
  PhaeoP14_02541: amino acid/amide ABC transporter membrane protein 1, HAAT family [K01997]
  PhaeoP14_03061: high-affinity branched-chain amino acid transport permease protein [K01997]
  PhaeoP14_00103: branched-chain amino acid transport system permease protein [K01998]
  livM (PhaeoP14_00179): putative high-affinity branched-chain amino acid transport system permease protein LivM [K01998]
  PhaeoP14_01497: putative branched-chain amino acid transport system, permease protein [K01998]
  PhaeoP14_01556: putative branched-chain amino acid transport system, permease component [K01998]
  PhaeoP14_02542: amino acid/amide ABC transporter membrane protein 2, HAAT family [K01998]
  PhaeoP14_03058: high-affinity branched-chain amino acid transport permease protein [K01998]
  PhaeoP14_00106: branched-chain amino acid transport system ATP-binding protein [K01995]
  livG (PhaeoP14_00180): putative high-affinity branched-chain amino acid transport ATP-binding protein LivG [K01995]
  PhaeoP14_01184: putative high-affinity branched-chain amino acid transport ATP-binding protein [K01995]
  PhaeoP14_01494: putative branched-chain amino acid transport ATP-binding protein [K01995]
  PhaeoP14_01555: putative branched-chain amino acid transporter, ATP-binding protein [K01995]
  PhaeoP14_02539: amino acid/amide ABC transporter ATP-binding protein 1, HAAT family [K01995]
  PhaeoP14_03062: high-affinity branched-chain amino acid transport ATP-binding protein [K01995]
  PhaeoP14_00105: branched-chain amino acid transport system ATP-binding protein [K01996]
  livF (PhaeoP14_00181): high-affinity branched-chain amino acid transport ATP-binding protein LivF [K01996]
  PhaeoP14_01183: putative high-affinity branched-chain amino acid transport ATP-binding protein [K01996]
  PhaeoP14_01495: putative branched-chain amino acid transport ATP-binding protein [K01996]
  PhaeoP14_01554: putative branched-chain amino acid transporter, ATP-binding protein [K01996]
  PhaeoP14_02540: amino acid/amide ABC transporter ATP-binding protein 2, HAAT family [K01996]
  PhaeoP14_03056: high-affinity branched-chain amino acid transport ATP-binding protein [K01996]
  urtA (PhaeoP14_03168): putative urea transporter urea-binding protein UrtA [K11959]
  urtB (PhaeoP14_03167): putative urea transporter permease protein UrtB [K11960]
  urtC (PhaeoP14_03166): putative urea transport permease protein UrtC [K11961]
  urtD (PhaeoP14_03165): putative urea transport ATP-binding protein UrtD [K11962]
  urtE (PhaeoP14_03164): putative urea transport ATP-binding protein UrtE [K11963]
  dppA_2 (PhaeoP14_03027): periplasmic dipeptide transport protein precursor (dipeptide-binding protein) (DBP) [K15580]
  gsiC1_2 (PhaeoP14_03028): glutathione transport system permease protein GsiC [K15581]
  dppC1 (PhaeoP14_03029): dipeptide transport system permease protein DppC [K15582]
  dppD_1 (PhaeoP14_03030): dipeptide transport ATP-binding protein DppD [K15583]
  dppF_1 (PhaeoP14_03031): dipeptide transport ATP-binding protein DppF [K10823]
  PhaeoP14_02788: ABC transporter extracellular solute-binding protein [K13893]
  PhaeoP14_02787: ABC transporter permease protein [K13894]
  PhaeoP14_02786: ABC transporter permease protein [K13895]
  PhaeoP14_02785: oligopeptide/dipeptide ABC transporter, ATP-binding protein [K13896]
  PhaeoP14_02340: putative iron ABC transport system, periplasmic binding protein [K25286]
  PhaeoP14_02341: putative iron ABC transport system, permease protein [K23186]
  fepG (PhaeoP14_02342): ferric enterobactin transport system permease protein FepG [K23187]
  fepC (PhaeoP14_02343): ferric enterobactin transport ATP-binding protein FepC [K23188; EC 7.2.2.17, 7.2.2.-]
  PhaeoP14_01892: putative periplasmic or secreted protein [K09815]
  PhaeoP14_03645: ABC-type Zn2+ transport system, periplasmic component/surface adhesin [K09815]
  znuB (PhaeoP14_03648): high-affinity zinc uptake system membrane protein ZnuB [K09816]
  znuC (PhaeoP14_03647): zinc import ATP-binding protein ZnuC [K09817; EC 7.2.2.20]
  mntA (PhaeoP14_03078): manganese-binding lipoprotein MntA [K11707]
  mntC (PhaeoP14_03076): manganese transport system membrane protein MntC [K11708]
  mntD (PhaeoP14_03075): manganese transport system membrane protein MntD [K11709]
  PhaeoP14_03077: ABC-type Mn/Zn transport system, ATPase component [K11710; EC 7.2.2.5]
  PhaeoP14_02218: putative capsule polysaccharide export inner-membrane protein [K10107]
  PhaeoP14_03850: putative olysaccharide export protein [K10107]
  PhaeoP14_03849: ABC-type polysaccharide/polyol phosphate export system, permease component [K09688]
  PhaeoP14_02217: putative capsular polysaccharide transport system, ATP-binding protein [K09689; EC 7.6.2.12]
  PhaeoP14_03851: ABC transporter, ATP-binding protein [K09689; EC 7.6.2.12]
  lolC (PhaeoP14_01951): lipoprotein-releasing system transmembrane protein LolC [K09808]
  lolD (PhaeoP14_01950): lipoprotein-releasing system ATP-binding protein LolD [K09810; EC 7.6.2.-]
  ccmC (PhaeoP14_01736): heme exporter protein C [K02195]
  ccmB (PhaeoP14_01737): heme exporter protein B [K02194]
  ccmA (PhaeoP14_01738): cytochrome c biogenesis ATP-binding export protein CcmA [K02193; EC 7.6.2.5]
  PhaeoP14_01791: putative permease [K07091]
  PhaeoP14_01792: putative permease [K11720]
  lptB (PhaeoP14_03407): lipopolysaccharide export system ATP-binding protein LptB [K06861; EC 7.5.2.5]
  PhaeoP14_00271: protein insertion permease FtsX-like protein [K09811]
  ftsE (PhaeoP14_00270): putative cell division ATP-binding protein FtsE [K09812]
  PhaeoP14_02183: ABC-type multidrug transport system, ATPase and permease component [K11085; EC 7.5.2.6]
  PhaeoP14_01753: ABC transporter, ATP-binding protein [K24821]
  PhaeoP14_03292: ABC transporter ATP-binding protein [K18893]
  PhaeoP14_00163: putative ATP-binding/permease fusion ABC transporter [K12541]
  aprD (PhaeoP14_02706): alkaline protease secretion ATP-binding protein AprD [K12536]
  PhaeoP14_03892: type I secretion system ABC transporter, PrtD family [K12536]

This pathway is ABC transporters - Phaeobacter piscinae.
KEGG pathway ppic02010
Class: Environmental Information Processing > Membrane transport
